A KEGG organism pathway
Organism: Granulibacter bethesdensis NIH3.1 (Prokaryotes > Bacteria > Alphaproteobacteria > Granulibacter)
Derived from the reference map by orthology, which does not show that the pathway is active here.

[Reactions]
* 3-Oxopropanoate => Acetyl-CoA. 3-Oxopropanoate + CoA + NAD+ <=> Acetyl-CoA + CO2 + NADH + H+ (R00705, EC 1.2.1.18, 1.2.1.27). Catalysed by malonate-semialdehyde dehydrogenase (acetylating) / methylmalonate-semialdehyde dehydrogenase: GbCGDNIH3_1608a.
* 3-Oxopropanoate => Acetyl-CoA. 3-Oxopropanoate + CoA + NADP+ <=> Acetyl-CoA + CO2 + NADPH + H+ (R00706, EC 1.2.1.18). Catalysed by malonate-semialdehyde dehydrogenase (acetylating) / methylmalonate-semialdehyde dehydrogenase: GbCGDNIH3_1608a.
* (Z)-But-2-ene-1,2,3-tricarboxylate <=> (2S,3R)-3-Hydroxybutane-1,2,3-tricarboxylate. (2S,3R)-3-Hydroxybutane-1,2,3-tricarboxylate <=> (Z)-But-2-ene-1,2,3-tricarboxylate + H2O (R04425, EC 4.2.1.99). Catalysed by aconitate hydratase A / 2-methylisocitrate dehydratase: GbCGDNIH3_0404.
* (2S,3R)-3-Hydroxybutane-1,2,3-tricarboxylate <=> Succinate. (2S,3R)-3-Hydroxybutane-1,2,3-tricarboxylate <=> Pyruvate + Succinate (R00409, EC 4.1.3.30). Catalysed by isocitrate/methylisocitrate lyase: GbCGDNIH3_0486.
* Propanoyl-CoA <=> Propionyladenylate. Propionyladenylate + CoA <=> AMP + Propanoyl-CoA (R00926, EC 6.2.1.1). Catalysed by acetyl-CoA synthetase: GbCGDNIH3_0265.
* Propionyladenylate <=> Propanoate. ATP + Propanoate <=> Diphosphate + Propionyladenylate (R01354, EC 6.2.1.1). Catalysed by acetyl-CoA synthetase: GbCGDNIH3_0265.
* Enzyme N6-(dihydrolipoyl)lysine => Enzyme N6-(lipoyl)lysine. Enzyme N6-(dihydrolipoyl)lysine + NAD+ <=> Enzyme N6-(lipoyl)lysine + NADH + H+ (R07618, EC 1.8.1.4). Catalysed by dihydrolipoyl dehydrogenase: GbCGDNIH3_1187, GbCGDNIH3_2066.
* Acetyl-CoA => Malonyl-CoA. ATP + Acetyl-CoA + HCO3- <=> ADP + Orthophosphate + Malonyl-CoA (R00742, EC 6.4.1.2). Catalysed by acetyl-CoA carboxylase, biotin carboxylase subunit: GbCGDNIH3_1957; acetyl-CoA carboxylase carboxyl transferase subunit alpha: GbCGDNIH3_0618; acetyl-CoA carboxylase carboxyl transferase subunit beta: GbCGDNIH3_2013; acetyl-CoA carboxylase biotin carboxyl carrier protein: GbCGDNIH3_1958.
* (S)-Methylmalonate semialdehyde => Propanoyl-CoA. (S)-Methylmalonate semialdehyde + CoA + NAD+ <=> Propanoyl-CoA + CO2 + NADH + H+ (R00935, EC 1.2.1.27). Catalysed by malonate-semialdehyde dehydrogenase (acetylating) / methylmalonate-semialdehyde dehydrogenase: GbCGDNIH3_1608a.
* Succinate <=> Succinyl-CoA. ATP + Succinate + CoA <=> ADP + Orthophosphate + Succinyl-CoA (R00405, EC 6.2.1.5). Catalysed by succinyl-CoA synthetase alpha subunit: GbCGDNIH3_2069; succinyl-CoA synthetase beta subunit: GbCGDNIH3_2070.

Name of this pathway: Propanoate metabolism - Granulibacter bethesdensis NIH3.1
KEGG pathway gbc00640
Class: Metabolism > Carbohydrate metabolism
